KLF5
Organism: Homo sapiens
Modification: phosphorylation
Evidence: text mining, prediction, high-throughput screens or automatic expansion of pathway diagrams; not curated as such by hand; the effect may be indirect
Protein name: Krueppel-like factor 5

Proteins and sites reported downstream:
CHEK1: Ser345 [REACH; PMID 30900384]
CHEK2: Thr68 [REACH; PMID 30900384]
RELA: Ser276 [REACH; PMID 25197166]; Ser536 [REACH; PMID 25197166]